Organism: Acidocella aminolytica 101 = DSM 11237. Proteins placed by automatic annotation (unreviewed entries).

Sub-pathway: 7,8-diaminononanoate from 8-amino-7-oxononanoate (SAM route)
Step 1 of 1: adenosylmethionine--8-amino-7-oxononanoate transaminase (EC 2.6.1.62). Genes: bioA (Aam_017_008, A0A0D6PD26)
  (8S)-8-amino-7-oxononanoate + S-adenosyl-L-methionine = S-adenosyl-4-methylsulfanyl-2-oxobutanoate + (7R,8S)-7,8-diammoniononanoate [RHEA:16861]

Sub-pathway: biotin from 7,8-diaminononanoate
Step 1 of 2: dethiobiotin synthase (EC 6.3.3.3). Genes: bioD (Aam_017_010, A0A0D6PBI2)
  (7R,8S)-7,8-diammoniononanoate + CO2 + ATP = (4R,5S)-dethiobiotin + ADP + phosphate + 3 H(+) [RHEA:15805]
Step 2 of 2: biotin synthase (EC 2.8.1.6). Genes: bioB (Aam_017_009, A0A0D6PE33)
  (4R,5S)-dethiobiotin + (sulfur carrier)-SH + 2 reduced [2Fe-2S]-[ferredoxin] + 2 S-adenosyl-L-methionine = (sulfur carrier)-H + biotin + 2 5'-deoxyadenosine + 2 L-methionine + 2 oxidized [2Fe-2S]-[ferredoxin] [RHEA:22060]

Pathway: biotin biosynthesis (cofactor biosynthesis) in Acidocella aminolytica 101 = DSM 11237.
